Ribosome - Salimicrobium jeotgali
KEGG pathway sje03010
Organism: Salimicrobium jeotgali (Prokaryotes > Bacteria > Bacilli > Salimicrobium)
Projected from a reference pathway through KEGG orthologs, so not all of it need apply to this organism.
Class: Genetic Information Processing > Translation

## Genes
- AAV35_004140: 16S ribosomal RNA [K01977]
- AAV35_009935: 16S ribosomal RNA [K01977]
- AAV35_011675: 16S ribosomal RNA [K01977]
- AAV35_012465: 16S ribosomal RNA [K01977]
- AAV35_013255: 16S ribosomal RNA [K01977]
- AAV35_013315: 16S ribosomal RNA [K01977]
- AAV35_013550: 16S ribosomal RNA [K01977]
- AAV35_004145: 23S ribosomal RNA [K01980]
- AAV35_009930: 23S ribosomal RNA [K01980]
- AAV35_011670: 23S ribosomal RNA [K01980]
- AAV35_012450: 23S ribosomal RNA [K01980]
- AAV35_013250: 23S ribosomal RNA [K01980]
- AAV35_013310: 23S ribosomal RNA [K01980]
- AAV35_013545: 23S ribosomal RNA [K01980]
- rrf (AAV35_004150): 5S ribosomal RNA [K01985]
- rrf (AAV35_009925): 5S ribosomal RNA [K01985]
- rrf (AAV35_011665): 5S ribosomal RNA [K01985]
- rrf (AAV35_012445): 5S ribosomal RNA [K01985]
- rrf (AAV35_013245): 5S ribosomal RNA [K01985]
- rrf (AAV35_013305): 5S ribosomal RNA [K01985]
- rrf (AAV35_013540): 5S ribosomal RNA [K01985]
- AAV35_006075: 30S ribosomal protein S1 [K02945]
- AAV35_006960: 30S ribosomal protein S2 [K02967]
- AAV35_013050: 30S ribosomal protein S3 [K02982]
- AAV35_004530: 30S ribosomal protein S4 [K02986]
- AAV35_012995: 30S ribosomal protein S5 [K02988]
- AAV35_000145: 30S ribosomal protein S6 [K02990]
- AAV35_013100: 30S ribosomal protein S7 [K02992]
- AAV35_013010: 30S ribosomal protein S8 [K02994]
- AAV35_012910: 30S ribosomal protein S9 [K02996]
- AAV35_013085: 30S ribosomal protein S10 [K02946]
- AAV35_012950: 30S ribosomal protein S11 [K02948]
- AAV35_013105: 30S ribosomal protein S12 [K02950]
- AAV35_012955: 30S ribosomal protein S13 [K02952]
- AAV35_003940: 30S ribosomal protein S14 [K02954]
- rpsN (AAV35_013015): 30S ribosomal protein S14 [K02954]
- AAV35_006865: 30S ribosomal protein S15 [K02956]
- AAV35_007195: 30S ribosomal protein S16 [K02959]
- AAV35_013035: 30S ribosomal protein S17 [K02961]
- AAV35_000155: 30S ribosomal protein S18 [K02963]
- AAV35_013060: 30S ribosomal protein S19 [K02965]
- AAV35_005355: 30S ribosomal protein S20 [K02968]
- AAV35_005405: 30S ribosomal protein S21 [K02970]
- AAV35_013140: 50S ribosomal protein L1 [K02863]
- AAV35_013065: 50S ribosomal protein L2 [K02886]
- AAV35_013080: 50S ribosomal protein L3 [K02906]
- AAV35_013075: 50S ribosomal protein L4 [K02926]
- AAV35_013020: 50S ribosomal protein L5 [K02931]
- AAV35_013005: 50S ribosomal protein L6 [K02933]
- AAV35_013110: ribosomal protein L7Ae-like protein [K07590]
- AAV35_000195: 50S ribosomal protein L9 [K02939]
- AAV35_013135: 50S ribosomal protein L10 [K02864]
- AAV35_013145: 50S ribosomal protein L11 [K02867]
- AAV35_013130: 50S ribosomal protein L7/L12 [K02935]
- AAV35_012915: 50S ribosomal protein L13 [K02871]
- AAV35_013030: 50S ribosomal protein L14 [K02874]
- AAV35_012985: 50S ribosomal protein L15 [K02876]
- AAV35_013045: 50S ribosomal protein L16 [K02878]
- AAV35_012940: 50S ribosomal protein L17 [K02879]
- AAV35_013000: 50S ribosomal protein L18 [K02881]
- AAV35_007170: 50S ribosomal protein L19 [K02884]
- AAV35_004770: 50S ribosomal protein L20 [K02887]
- AAV35_005070: 50S ribosomal protein L21 [K02888]
- AAV35_013055: 50S ribosomal protein L22 [K02890]
- AAV35_013070: 50S ribosomal protein L23 [K02892]
- AAV35_013025: 50S ribosomal protein L24 [K02895]
- AAV35_013420: 50S ribosomal protein L25/general stress protein Ctc [K02897]
- AAV35_005080: 50S ribosomal protein L27 [K02899]
- AAV35_007285: 50S ribosomal protein L28 [K02902]
- AAV35_013040: 50S ribosomal protein L29 [K02904]
- AAV35_012990: 50S ribosomal protein L30 [K02907]
- AAV35_002210: 50S ribosomal protein L31 [K02909]
- AAV35_007525: 50S ribosomal protein L32 [K02911]
- AAV35_000035: 50S ribosomal protein L34 [K02914]
- AAV35_004765: 50S ribosomal protein L35 [K02916]
- AAV35_012960: 50S ribosomal protein L36 [K02919]
